# Histidine metabolism - Altererythrobacter rubellus
KEGG pathway arue00340
Organism: Altererythrobacter rubellus (Prokaryotes > Bacteria > Alphaproteobacteria > Altererythrobacter)
Projected from a reference pathway through KEGG orthologs, so not all of it need apply to this organism.
Only part of this genome's gene assignments is listed here.
Class: Metabolism > Amino acid metabolism

Histidine biosynthesis, PRPP => histidine (module M00026, complete in this genome):
1. 5-Phospho-alpha-D-ribose 1-diphosphate <=> 1-(5-Phospho-D-ribosyl)-ATP. 1-(5-Phospho-D-ribosyl)-ATP + Diphosphate <=> ATP + 5-Phospho-alpha-D-ribose 1-diphosphate (R01071, EC 2.4.2.17). Catalysed by ATP phosphoribosyltransferase: hisG (QQX03_06300).
2. 1-(5-Phospho-D-ribosyl)-ATP => Phosphoribosyl-AMP. Reaction R04035.
3. Phosphoribosyl-AMP => 5-(5-Phospho-D-ribosylaminoformimino)-1-(5-phosphoribosyl)-imidazole-4-carboxamide. Phosphoribosyl-AMP + H2O <=> 5-(5-Phospho-D-ribosylaminoformimino)-1-(5-phosphoribosyl)-imidazole-4-carboxamide (R04037, EC 3.5.4.19). Catalysed by phosphoribosyl-AMP cyclohydrolase: hisI (QQX03_08030).
4. 5-(5-Phospho-D-ribosylaminoformimino)-1-(5-phosphoribosyl)-imidazole-4-carboxamide <=> N-(5'-Phospho-D-1'-ribulosylformimino)-5-amino-1-(5''-phospho-D-ribosyl)-4-imidazolecarboxamide (R04640, EC 5.3.1.16). Catalysed by phosphoribosylformimino-5-aminoimidazole carboxamide ribotide isomerase: hisA (QQX03_00180).
5. N-(5'-Phospho-D-1'-ribulosylformimino)-5-amino-1-(5''-phospho-D-ribosyl)-4-imidazolecarboxamide => D-erythro-1-(Imidazol-4-yl)glycerol 3-phosphate. N-(5'-Phospho-D-1'-ribulosylformimino)-5-amino-1-(5''-phospho-D-ribosyl)-4-imidazolecarboxamide + L-Glutamine <=> D-erythro-1-(Imidazol-4-yl)glycerol 3-phosphate + 1-(5'-Phosphoribosyl)-5-amino-4-imidazolecarboxamide + L-Glutamate (R04558, EC 4.3.2.10). Catalysed by imidazole glycerol-phosphate synthase subunit HisF: hisF (QQX03_00175), QQX03_02245; imidazole glycerol-phosphate synthase subunit HisH: hisH (QQX03_00185), hisH (QQX03_02195), hisH (QQX03_02240).
6. D-erythro-1-(Imidazol-4-yl)glycerol 3-phosphate => 3-(Imidazol-4-yl)-2-oxopropyl phosphate. D-erythro-1-(Imidazol-4-yl)glycerol 3-phosphate <=> 3-(Imidazol-4-yl)-2-oxopropyl phosphate + H2O (R03457, EC 4.2.1.19). Catalysed by imidazoleglycerol-phosphate dehydratase: hisB (QQX03_00190).
7. 3-(Imidazol-4-yl)-2-oxopropyl phosphate <=> L-Histidinol phosphate. L-Histidinol phosphate + 2-Oxoglutarate <=> 3-(Imidazol-4-yl)-2-oxopropyl phosphate + L-Glutamate (R03243, EC 2.6.1.9). Catalysed by histidinol-phosphate aminotransferase: hisC (QQX03_04400).
8. L-Histidinol phosphate => L-Histidinol. L-Histidinol phosphate + H2O <=> L-Histidinol + Orthophosphate (R03013, EC 3.1.3.15). Catalysed by histidinol-phosphatase: hisN (QQX03_02880).
9. L-Histidinol => L-Histidinal. L-Histidinol + NAD+ <=> L-Histidinal + NADH + H+ (R03012, EC 1.1.1.23). Catalysed by histidinol dehydrogenase: hisD (QQX03_06295).
10. L-Histidinal => L-Histidine. L-Histidinal + H2O + NAD+ <=> L-Histidine + NADH + H+ (R01163, EC 1.1.1.23). Catalysed by histidinol dehydrogenase: hisD.

Further reactions:
  L-Glutamate + L-Cysteine => gamma-L-Glutamyl-L-cysteine. ATP + L-Glutamate + L-Cysteine <=> ADP + Orthophosphate + gamma-L-Glutamyl-L-cysteine (R00894, EC 6.3.2.2). Catalysed by glutamate---cysteine ligase: QQX03_06600.
  L-Histidine => Hercynine. L-Histidine + 3 S-Adenosyl-L-methionine + H+ <=> Hercynine + 3 S-Adenosyl-L-homocysteine (R01169, EC 2.1.1.44). Catalysed by L-histidine Nalpha-methyltransferase: egtD (QQX03_05355).

Modules complete in this genome:
  Histidine biosynthesis, PRPP => histidine (M00026)
